Teichoic acid biosynthesis - Paenibacillus cellulosilyticus
KEGG pathway pcel00552
Organism: Paenibacillus cellulosilyticus (Prokaryotes > Bacteria > Bacilli > Paenibacillus)
Derived from the reference map by orthology, which does not show that the pathway is active here.
Class: Metabolism > Glycan biosynthesis and metabolism

Teichoic acids (TAs) are a class of cell surface glycopolymers found in the cell wall of Gram-positive bacteria. They are anionic polymers consisting of glycerol phosphate (GroP) or ribitol phosphate (RboP) repeat units linked by phosphodiester bonds. There are two types of teichoic acids: wall teichoic acid (WTA), which is attached to peptidoglycan by a disaccharide linkage unit, and lipoteichoic acid (LTA), which is attached to the plasma membrane by the Glc-DAG anchor. The repat units of both WTA and LTA may further be modified by glycosyl residues and/or D-alanine esters, generating structural variations.

Reactions:
- di-trans,poly-cis-Undecaprenyl diphosphate => di-trans,poly-cis-Undecaprenyl phosphate. di-trans,poly-cis-Undecaprenyl diphosphate + H2O <=> di-trans,poly-cis-Undecaprenyl phosphate + Orthophosphate (R05627, EC 3.6.1.27). Catalysed by undecaprenyl-diphosphatase: bacA (HUB94_16695), HUB94_17950; undecaprenyl-diphosphatase: HUB94_16285, HUB94_08010.
- UDP-N-acetyl-D-glucosamine + di-trans,poly-cis-Undecaprenyl phosphate => N-Acetyl-alpha-D-glucosaminyl-diphospho-ditrans,octacis-undecaprenol. UDP-N-acetyl-D-glucosamine + di-trans,poly-cis-Undecaprenyl phosphate <=> N-Acetyl-alpha-D-glucosaminyl-diphospho-ditrans,octacis-undecaprenol + UMP (R12859, EC 2.7.8.33). Catalysed by UDP-GlcNAc:undecaprenyl-phosphate/decaprenyl-phosphate GlcNAc-1-phosphate transferase: HUB94_27125.
- N-Acetyl-alpha-D-glucosaminyl-diphospho-ditrans,octacis-undecaprenol + UDP-N-acetyl-D-mannosamine => N-Acetyl-beta-D-mannosaminyl-(1->4)-N-acetyl-alpha-D-glucosaminyl-diphospho-ditrans,octacis-undecaprenol. UDP-N-acetyl-D-mannosamine + N-Acetyl-alpha-D-glucosaminyl-diphospho-ditrans,octacis-undecaprenol <=> N-Acetyl-beta-D-mannosaminyl-(1->4)-N-acetyl-alpha-D-glucosaminyl-diphospho-ditrans,octacis-undecaprenol + UDP (R06129, EC 2.4.1.187). Catalysed by N-acetylglucosaminyldiphosphoundecaprenol N-acetyl-beta-D-mannosaminyltransferase: HUB94_27130.
- UDP-D-glucose + 1,2-Diacyl-sn-glycerol => beta-Glc-DAG. UDP-D-glucose + 1,2-Diacyl-sn-glycerol <=> UDP + beta-Glc-DAG (R12898, EC 2.4.1.315). Catalysed by processive 1,2-diacylglycerol beta-glucosyltransferase: HUB94_16685, HUB94_23985, HUB94_05455.
- UDP-D-glucose + beta-Glc-DAG => Glc2-DAG. UDP-D-glucose + beta-Glc-DAG <=> UDP + Glc2-DAG (R12899, EC 2.4.1.315). Catalysed by processive 1,2-diacylglycerol beta-glucosyltransferase: HUB94_16685, HUB94_23985, HUB94_05455.
- Phosphatidylglycerol + Glc2-DAG => GroP-Glc2DAG. Phosphatidylglycerol + Glc2-DAG <=> 1,2-Diacyl-sn-glycerol + GroP-Glc2DAG (R12900, EC 2.7.8.20). Catalysed by lipoteichoic acid synthase: HUB94_10950.
- Phosphatidylglycerol + GroP-Glc2DAG => Polyglycerolphosphate lipoteichoic acid. n Phosphatidylglycerol + GroP-Glc2DAG <=> n 1,2-Diacyl-sn-glycerol + Polyglycerolphosphate lipoteichoic acid (R12901). Catalysed by lipoteichoic acid synthase: HUB94_10950.
- Phosphatidylglycerol + GroP-Gal-Glc-DAG => Polyglycerolphosphate lipoteichoic acid. n Phosphatidylglycerol + GroP-Gal-Glc-DAG <=> n 1,2-Diacyl-sn-glycerol + Polyglycerolphosphate lipoteichoic acid (R12813). Catalysed by lipoteichoic acid synthase: HUB94_10950.

Other genes on the map:
- HUB94_01505: LCP family protein [K01005; EC 2.7.8.-]
- HUB94_01745: LCP family protein [K01005; EC 2.7.8.-]
- HUB94_23790: LCP family protein [K01005; EC 2.7.8.-]
- HUB94_06010: LCP family protein [K01005; EC 2.7.8.-]
